A KEGG organism pathway
Organism: Amborella trichopoda (Eukaryotes > Plants > Basal angiosperms > Amborella family)
Derived from the reference map by orthology, which does not show that the pathway is active here.

Reaction sequence 1:
Step 1: L-Glutamate => 4-Aminobutanoate. L-Glutamate <=> 4-Aminobutanoate + CO2 (R00261, EC 4.1.1.15). Catalysed by glutamate decarboxylase: 18439280, 18439282, 18439292.
Step 2: 4-Aminobutanoate <=> Succinate semialdehyde. 4-Aminobutanoate + Pyruvate <=> Succinate semialdehyde + L-Alanine (R10178, EC 2.6.1.96). Catalysed by 4-aminobutyrate---pyruvate transaminase: POP2 (18448099).
Step 3: Succinate semialdehyde => Succinate. Succinate semialdehyde + NAD+ + H2O <=> Succinate + NADH + H+ (R00713, EC 1.2.1.24). Catalysed by succinate-semialdehyde dehydrogenase, mitochondrial: ALDH5F1 (18421656).

Further reactions:
  L-Glutamate <=> Ammonia + 2-Oxoglutarate. L-Glutamate + NAD+ + H2O <=> 2-Oxoglutarate + Ammonia + NADH + H+ (R00243, EC 1.4.1.3). Catalysed by glutamate dehydrogenase (NAD(P)+): GDH1 (18421426), 18429157.
  L-Glutamine + 2-Oxoglutarate => L-Glutamate. 2 L-Glutamate + NAD+ <=> L-Glutamine + 2-Oxoglutarate + NADH + H+ (R00093, EC 1.4.1.14). Catalysed by glutamate synthase (NADH): GLT1 (18442390).
  L-Glutamate <=> Ammonia + 2-Oxoglutarate. L-Glutamate + NADP+ + H2O <=> 2-Oxoglutarate + Ammonia + NADPH + H+ (R00248, EC 1.4.1.3, 1.4.1.4). Catalysed by glutamate dehydrogenase (NAD(P)+): GDH1, 18429157; glutamate dehydrogenase (NADP+): 18443727.
  L-Glutamate => L-Glutamine. ATP + L-Glutamate + Ammonia <=> ADP + Orthophosphate + L-Glutamine (R00253, EC 6.3.1.2). Catalysed by glutamine synthetase: 18423778, 18423781, 18433902, 18440614.
  L-Glutamine => Ammonia + L-Glutamate. L-Glutamine + H2O <=> L-Glutamate + Ammonia (R00256, EC 6.3.5.5). Catalysed by carbamoyl-phosphate synthase large subunit: CARB (18438160); carbamoyl-phosphate synthase small subunit: CARA (18444208).
  L-Glutamine => Carbamoyl phosphate. 2 ATP + L-Glutamine + HCO3- + H2O <=> 2 ADP + Orthophosphate + L-Glutamate + Carbamoyl phosphate (R00575, EC 6.3.5.5). Catalysed by carbamoyl-phosphate synthase large subunit: CARB; carbamoyl-phosphate synthase small subunit: CARA.
  2-Oxoglutaramate => 2-Oxoglutarate. 2-Oxoglutaramate + H2O <=> 2-Oxoglutarate + Ammonia (R00269, EC 3.5.1.3). Catalysed by omega-amidase: 18439386, 18439391.
  L-Glutamine => D-Glucosamine 6-phosphate. L-Glutamine + D-Fructose 6-phosphate <=> L-Glutamate + D-Glucosamine 6-phosphate (R00768, EC 2.6.1.16). Catalysed by glutamine---fructose-6-phosphate transaminase (isomerizing): GFAT (18426197).
  L-Glutamine => 5-Phosphoribosylamine. 5-Phosphoribosylamine + Diphosphate + L-Glutamate <=> L-Glutamine + 5-Phospho-alpha-D-ribose 1-diphosphate + H2O (R01072, EC 2.4.2.14). Catalysed by amidophosphoribosyltransferase: 18431987.
  (S)-1-Pyrroline-5-carboxylate <=> L-Glutamate. (S)-1-Pyrroline-5-carboxylate + NAD+ + 2 H2O <=> L-Glutamate + NADH + H+ (R00707, EC 1.2.1.88). Catalysed by 1-pyrroline-5-carboxylate dehydrogenase: ALDH12A1 (18431966).
  (S)-1-Pyrroline-5-carboxylate <=> L-Glutamate. (S)-1-Pyrroline-5-carboxylate + NADP+ + 2 H2O <=> L-Glutamate + NADPH + H+ (R00708, EC 1.2.1.88). Catalysed by 1-pyrroline-5-carboxylate dehydrogenase: ALDH12A1.
  L-Alanine <=> Pyruvate. L-Alanine + 2-Oxoglutarate <=> Pyruvate + L-Glutamate (R00258, EC 2.6.1.2). Catalysed by alanine transaminase: 18423966; glutamate--glyoxylate aminotransferase: 18430615.
  L-Alanine => Pyruvate. L-Alanine + Glyoxylate <=> Pyruvate + Glycine (R00369, EC 2.6.1.44). Catalysed by alanine-glyoxylate transaminase / (R)-3-amino-2-methylpropionate-pyruvate transaminase: 18422179, 18433551; alanine-glyoxylate transaminase / serine-glyoxylate transaminase / serine-pyruvate transaminase: AGT (18433220); glutamate--glyoxylate aminotransferase: 18430615.
  2-Oxosuccinamate => Oxaloacetate. 2-Oxosuccinamate + H2O <=> Oxaloacetate + Ammonia (R00348, EC 3.5.1.3). Catalysed by omega-amidase: 18439386, 18439391.
  L-Aspartate <=> Oxaloacetate. L-Aspartate + 2-Oxoglutarate <=> Oxaloacetate + L-Glutamate (R00355, EC 2.6.1.1). Catalysed by aspartate aminotransferase, chloroplastic: ASP5 (18438519); aspartate aminotransferase, cytoplasmic: 18426621; aspartate aminotransferase, mitochondrial: ASP1 (18426336).
  L-Aspartate => Oxaloacetate. L-Aspartate + H2O + Oxygen <=> Oxaloacetate + Ammonia + Hydrogen peroxide (R00357, EC 1.4.3.16). Catalysed by L-aspartate oxidase: AO (18434856).
  L-Asparagine => L-Aspartate. L-Asparagine + H2O <=> L-Aspartate + Ammonia (R00485, EC 3.5.1.1). Catalysed by L-asparaginase / beta-aspartyl-peptidase: 18423768, ASPGB1 (18423924), ASPGA1 (18446097).
  L-Aspartate <=> L-Asparagine. ATP + L-Aspartate + L-Glutamine + H2O <=> AMP + Diphosphate + L-Asparagine + L-Glutamate (R00578, EC 6.3.5.4). Catalysed by asparagine synthase (glutamine-hydrolysing): 18423831, 18433448.
  L-Aspartate => N6-(1,2-Dicarboxyethyl)-AMP. GTP + IMP + L-Aspartate <=> GDP + Orthophosphate + N6-(1,2-Dicarboxyethyl)-AMP (R01135, EC 6.3.4.4). Catalysed by adenylosuccinate synthase: ADSS (18439990).
  N6-(1,2-Dicarboxyethyl)-AMP => Fumarate. N6-(1,2-Dicarboxyethyl)-AMP <=> Fumarate + AMP (R01083, EC 4.3.2.2). Catalysed by adenylosuccinate lyase: 18421871.
  L-Aspartate => N-Carbamoyl-L-aspartate. Carbamoyl phosphate + L-Aspartate <=> Orthophosphate + N-Carbamoyl-L-aspartate (R01397, EC 2.1.3.2). Catalysed by aspartate carbamoyltransferase catalytic subunit: PYRB (18444321).
  L-Aspartate => N-(L-Arginino)succinate. ATP + L-Citrulline + L-Aspartate <=> AMP + Diphosphate + N-(L-Arginino)succinate (R01954, EC 6.3.4.5). Catalysed by argininosuccinate synthase: 18427602.
  N-(L-Arginino)succinate => Fumarate. N-(L-Arginino)succinate <=> Fumarate + L-Arginine (R01086, EC 4.3.2.1). Catalysed by argininosuccinate lyase: 18442655.

Compounds on the reference map, across all species:
Ammonia; Pyruvate; L-Glutamate; 2-Oxoglutarate; Oxaloacetate; L-Alanine; Succinate; L-Aspartate; L-Glutamine; Fumarate; L-Asparagine; Citrate; Carbamoyl phosphate; Succinate semialdehyde; 4-Aminobutanoate; D-Glucosamine 6-phosphate; D-Aspartate; N-Carbamoyl-L-aspartate; 2-Oxoglutaramate; N-Acetyl-L-aspartate; 2-Oxosuccinamate; 5-Phosphoribosylamine; N-(L-Arginino)succinate; N6-(1,2-Dicarboxyethyl)-AMP; (S)-1-Pyrroline-5-carboxylate; N-Acetylaspartylglutamate; beta-Citryl-L-glutamate; N-Acetylaspartylglutamylglutamate

The pathway described above: Alanine, aspartate and glutamate metabolism - Amborella trichopoda
KEGG pathway atr00250
Class: Metabolism > Amino acid metabolism

Modules complete in this genome:
  GABA (gamma-Aminobutyrate) shunt (M00027)

Related pathways:
  Glycolysis / Gluconeogenesis; Citrate cycle (TCA cycle); Arginine biosynthesis; Purine metabolism; Pyrimidine metabolism; Glycine, serine and threonine metabolism; Monobactam biosynthesis; Lysine biosynthesis; Arginine and proline metabolism; Histidine metabolism; beta-Alanine metabolism; Cyanoamino acid metabolism; D-Amino acid metabolism; Glutathione metabolism; Amino sugar and nucleotide sugar metabolism; Pyruvate metabolism; Glyoxylate and dicarboxylate metabolism; Butanoate metabolism; C5-Branched dibasic acid metabolism; Nicotinate and nicotinamide metabolism; Pantothenate and CoA biosynthesis; Porphyrin metabolism; Nitrogen metabolism
